EIF5A hypusination in Chiloscyllium punctatum

Class: Protein modification. Proteins placed by automatic annotation (unreviewed entries).

Member: deoxyhypusine monooxygenase (EC 1.14.99.29). Genes: DOHH (chiPu_0003702, A0A401S4F9)
  [eIF5A protein]-deoxyhypusine + AH2 + O2 = [eIF5A protein]-hypusine + A + H2O [RHEA:14101]
